DTMP biosynthesis via salvage pathway in Sinorhizobium mexicanum

Class: Pyrimidine metabolism. Proteins placed by automatic annotation (unreviewed entries).

Sub-pathway: dTMP from thymine
Step 1 of 2: thymidine phosphorylase (EC 2.4.2.4); pyrimidine-nucleoside phosphorylase (EC 2.4.2.2). Genes: deoA (FKV68_00900, A0A859QF44)
  thymidine + phosphate = 2-deoxy-alpha-D-ribose 1-phosphate + thymine [RHEA:16037]
